Organism: Populus trichocarpa
Source: MapMan bin assignment (PLAZA 5.0)

Genes assigned to this bin (1):
- LOC18100256 (uncharacterized LOC18100256)

MapMan bin: Lipid metabolism > fatty acid biosynthesis > mitochondrial fatty acid synthase (mtFAS) system > hydroxyacyl-ACP dehydratase (mtHD)
Identifier: 5.1.5.6
Parent bin: Lipid metabolism > fatty acid biosynthesis > mitochondrial fatty acid synthase (mtFAS) system
